Organism: Botrimarina hoheduenensis. Proteins placed by automatic annotation (unreviewed entries).

Sub-pathway: glycerone phosphate from L-rhamnose
Step 1 of 3: L-rhamnose isomerase (EC 5.3.1.14). Genes: rhaA (Pla111_25240, A0A5C5VW29)
  L-rhamnopyranose = L-rhamnulose [RHEA:23160]

Pathway: L-rhamnose degradation (carbohydrate degradation) in Botrimarina hoheduenensis.
